Protoheme biosynthesis in Thermaerobacillus caldiproteolyticus

Class: Porphyrin-containing compound metabolism. Proteins placed by automatic annotation (unreviewed entries).

Member: coproporphyrinogen III oxidase (coproporphyrin-forming) (EC 1.3.3.15). Genes: HNR31_001583 (A0A7V9Z673)
  coproporphyrinogen III + 3 O2 = coproporphyrin III + 3 H2O2 [RHEA:43436]
Member: coproporphyrin ferrochelatase (EC 4.99.1.9). Genes: cpfC (HNR31_001582, A0A7W0BZU6)
  Fe-coproporphyrin III + 2 H(+) = coproporphyrin III + Fe(2+) [RHEA:49572]
